# Pentose phosphate pathway - Brachyspira hyodysenteriae ATCC 27164
KEGG pathway bhd00030
Organism: Brachyspira hyodysenteriae ATCC 27164 (Prokaryotes > Bacteria > Spirochaetota > Brachyspira)
Genes are placed on KEGG's reference pathway by orthology. The organism may not use every step.
Class: Metabolism > Carbohydrate metabolism

Pentose phosphate pathway, non-oxidative phase, fructose-6P => ribose-5P (module M00007, complete in this genome)
Step 1: D-Fructose 6-phosphate + D-Glyceraldehyde 3-phosphate <=> D-Erythrose 4-phosphate + D-Xylulose 5-phosphate (R01067, EC 2.2.1.1). Catalysed by transketolase: BHYOB78_02530, BHYOB78_02525.
Step 2: D-Erythrose 4-phosphate + D-Fructose 6-phosphate <=> Sedoheptulose 7-phosphate + D-Glyceraldehyde 3-phosphate. Sedoheptulose 7-phosphate + D-Glyceraldehyde 3-phosphate <=> D-Erythrose 4-phosphate + D-Fructose 6-phosphate (R08575, EC 2.2.1.2). Catalysed by transaldolase: BHYOB78_06300.
Step 3: Sedoheptulose 7-phosphate + D-Glyceraldehyde 3-phosphate <=> D-Ribose 5-phosphate + D-Xylulose 5-phosphate (R01641, EC 2.2.1.1). Catalysed by transketolase: BHYOB78_02530, BHYOB78_02525.
Step 4: D-Xylulose 5-phosphate <=> D-Ribulose 5-phosphate. D-Ribulose 5-phosphate <=> D-Xylulose 5-phosphate (R01529, EC 5.1.3.1). Catalysed by ribulose-phosphate 3-epimerase: BHYOB78_02960.
Step 5: D-Ribulose 5-phosphate <=> D-Ribose 5-phosphate. D-Ribose 5-phosphate <=> D-Ribulose 5-phosphate (R01056, EC 5.3.1.6). Catalysed by ribose 5-phosphate isomerase B: BHYOB78_10840.

Pentose phosphate pathway (Pentose phosphate cycle) (module M00004, partly present)
Step 1: beta-D-Glucose 6-phosphate => D-Glucono-1,5-lactone 6-phosphate. Reaction R02736 or R10907. No gene is listed for this step.
Step 2: D-Glucono-1,5-lactone 6-phosphate => 6-Phospho-D-gluconate. Reaction R02035. No gene is listed for this step.
Step 3: 6-Phospho-D-gluconate => D-Ribulose 5-phosphate. Reaction R01528 or R10221. No gene is listed for this step.
Step 4: D-Ribulose 5-phosphate <=> D-Xylulose 5-phosphate. Reaction R01529 (BHYOB78_02960), as in step 4 of module M00007.
Step 5: From the product of step 3: D-Ribulose 5-phosphate <=> D-Ribose 5-phosphate. Reaction R01056 (BHYOB78_10840), as in step 5 of module M00007.
Step 6: D-Ribose 5-phosphate + D-Xylulose 5-phosphate <=> Sedoheptulose 7-phosphate + D-Glyceraldehyde 3-phosphate. Reaction R01641 (BHYOB78_02530, BHYOB78_02525), as in step 3 of module M00007.
Step 7: Sedoheptulose 7-phosphate + D-Glyceraldehyde 3-phosphate <=> D-Erythrose 4-phosphate + D-Fructose 6-phosphate. Reaction R08575 (BHYOB78_06300), as in step 2 of module M00007.
Step 8: D-Erythrose 4-phosphate + D-Xylulose 5-phosphate <=> D-Fructose 6-phosphate + D-Glyceraldehyde 3-phosphate. Reaction R01067 (BHYOB78_02530, BHYOB78_02525), as in step 1 of module M00007.
Step 9: D-Fructose 6-phosphate <=> alpha-D-Glucose 6-phosphate. alpha-D-Glucose 6-phosphate <=> D-Fructose 6-phosphate (R13199, EC 5.3.1.9). Catalysed by glucose-6-phosphate isomerase: BHYOB78_10380.
Step 10: alpha-D-Glucose 6-phosphate <=> beta-D-Glucose 6-phosphate (R02739, EC 5.3.1.9). Catalysed by glucose-6-phosphate isomerase: BHYOB78_10380.

Formaldehyde assimilation, ribulose monophosphate pathway (module M00345, partly present)
Step 1: D-Ribulose 5-phosphate + Formaldehyde <=> D-arabino-Hex-3-ulose 6-phosphate. Reaction R05338. No gene is listed for this step.
Step 2: D-arabino-Hex-3-ulose 6-phosphate <=> D-Fructose 6-phosphate. Reaction R05339. No gene is listed for this step.
Step 3: D-Fructose 6-phosphate => D-Fructose 1,6-bisphosphate. ATP + D-Fructose 6-phosphate <=> ADP + D-Fructose 1,6-bisphosphate (R00756, EC 2.7.1.11). Catalysed by 6-phosphofructokinase 1: BHYOB78_03950.
Step 4: D-Fructose 1,6-bisphosphate <=> D-Glyceraldehyde 3-phosphate. D-Fructose 1,6-bisphosphate <=> Glycerone phosphate + D-Glyceraldehyde 3-phosphate (R01068, EC 4.1.2.13). Catalysed by fructose-bisphosphate aldolase, class II: BHYOB78_12580, BHYOB78_07220.

Further reactions
* 2-Dehydro-3-deoxy-6-phospho-D-gluconate <=> D-Glyceraldehyde 3-phosphate + Pyruvate (R05605, EC 4.1.2.14). Catalysed by 2-dehydro-3-deoxyphosphogluconate aldolase / (4S)-4-hydroxy-2-oxoglutarate aldolase: BHYOB78_04975.
* D-Ribose 5-phosphate <=> 5-Phospho-alpha-D-ribose 1-diphosphate. ATP + D-Ribose 5-phosphate <=> AMP + 5-Phospho-alpha-D-ribose 1-diphosphate (R01049, EC 2.7.6.1). Catalysed by ribose-phosphate pyrophosphokinase: BHYOB78_03770.
* 2-Dehydro-3-deoxy-D-gluconate => 2-Dehydro-3-deoxy-6-phospho-D-gluconate. ATP + 2-Dehydro-3-deoxy-D-gluconate <=> ADP + 2-Dehydro-3-deoxy-6-phospho-D-gluconate (R01541, EC 2.7.1.45). Catalysed by 2-dehydro-3-deoxygluconokinase: BHYOB78_01075.
* D-Fructose 1,6-bisphosphate => D-Fructose 6-phosphate. D-Fructose 1,6-bisphosphate + H2O <=> D-Fructose 6-phosphate + Orthophosphate (R00762, EC 3.1.3.11). Catalysed by fructose-1,6-bisphosphatase III: BHYOB78_07515.
* alpha-D-Glucose 6-phosphate <=> beta-D-Fructose 6-phosphate (R02740, EC 5.3.1.9). Catalysed by glucose-6-phosphate isomerase: BHYOB78_10380.
* D-Ribose <=> D-Ribose 5-phosphate. ATP + D-Ribose <=> ADP + D-Ribose 5-phosphate (R01051, EC 2.7.1.15). Catalysed by ribokinase: BHYOB78_04625.
* alpha-D-Ribose 1-phosphate <=> D-Ribose 5-phosphate (R01057, EC 5.4.2.2, 5.4.2.7). Catalysed by phosphoglucomutase: BHYOB78_04755; phosphopentomutase: BHYOB78_04335.
* 2-Deoxy-D-ribose 1-phosphate <=> 2-Deoxy-D-ribose 5-phosphate (R02749, EC 5.4.2.7). Catalysed by phosphopentomutase: BHYOB78_04335.
* 2-Deoxy-D-ribose 5-phosphate <=> D-Glyceraldehyde 3-phosphate. 2-Deoxy-D-ribose 5-phosphate <=> D-Glyceraldehyde 3-phosphate + Acetaldehyde (R01066, EC 4.1.2.4). Catalysed by deoxyribose-phosphate aldolase: BHYOB78_08350.
* Deoxyribose <=> 2-Deoxy-D-ribose 5-phosphate. 2-Deoxy-D-ribose 5-phosphate + ADP <=> Deoxyribose + ATP (R02750, EC 2.7.1.15). Catalysed by ribokinase: BHYOB78_04625.

Modules complete in this genome
* Glucuronate degradation, glucuronate => pyruvate + glyceraldehyde-3P (M00061)
* PRPP biosynthesis, ribose-5P => PRPP (M00005)
* Pentose phosphate pathway, non-oxidative phase, fructose-6P => ribose-5P (M00007)
